# RNA biosynthesis > transcriptional regulation > B3  transcription factor superfamily > transcription factor (ARF)

Organism: Punica granatum
Source: MapMan bin assignment (PLAZA 5.0)

Genes assigned to this bin (19):
PGR004G0657, PGR031G2958, PGR031G3443, PGR042G0430, PGR042G1567, PGR044G0954, PGR044G1173, PGR044G1597, PGR044G2358, PGR044G2644, PGR083G0999, PGR102G1209, PGR102G1760, PGR119G0981, PGR119G1556, PGR142G0131, PGR142G0559, PGR142G3020, PGR142G3324

Identifier: 15.5.5.1
Parent bin: RNA biosynthesis > transcriptional regulation > B3  transcription factor superfamily
